Organism: Setaria italica
Source: MapMan bin assignment (PLAZA 5.0)

Genes assigned to this bin (1):
- Seita.7G270900

MapMan bin: Multi-process regulation > ppGpp (hyperphosphorylated guanylate) signalling > ppGpp synthetase (CRSH)
Identifier: 27.13.1
Parent bin: Multi-process regulation > ppGpp (hyperphosphorylated guanylate) signalling
